MapMan bin: Cellular respiration > oxidative phosphorylation > NADH dehydrogenase complex > non-core modules > alpha subcomplex > component NDUFA9/39kDa
Species: Spirodela polyrhiza
Database: MapMan bin assignment (MapMan store resource 545)
Identifier: 2.4.1.4.1.8
Parent bin: Cellular respiration > oxidative phosphorylation > NADH dehydrogenase complex > non-core modules > alpha subcomplex

Genes assigned to this bin (1):
- spipo16g0043800
